Regulon: BnaC08g04820D targets
Species: Brassica napus
Database: PlantRegMap
Method: promoter motif matches that lie in conserved elements or pass the FunTFBS conservation filter

Targets with a functional binding site (FunTFBS) (559):
BnaA01g00270D BnaA01g01550D BnaA01g01980D BnaA01g03390D BNAA01G06130D BnaA01g09740D BnaA01g14200D BnaA01g15390D BNAA01G25300D BnaA01g29550D BnaA01g33290D BnaA02g01570D BnaA02g01860D BnaA02g02720D BnaA02g04260D BnaA02g10830D BnaA02g11280D BnaA02g16050D BnaA02g17370D BnaA02g18520D BnaA02g18750D BnaA02g20620D BnaA02g26600D BnaA02g28460D BnaA02g28470D
BnaA02g29450D BnaA02g33830D BnaA02g34210D BnaA02g35830D BnaA02g36220D BnaA03g01870D BnaA03g02800D BnaA03g03630D BnaA03g04120D BnaA03g05580D BnaA03g11090D BnaA03g16400D BnaA03g16430D BnaA03g17740D BnaA03g23950D BnaA03g26150D BnaA03g31370D BnaA03g32560D BnaA03g32790D BnaA03g33970D BnaA03g34420D BnaA03g35500D BnaA03g38740D BnaA03g41900D BnaA03g43690D
BnaA03g44650D BnaA03g48080D BnaA03g50800D BnaA03g52020D BnaA03g54710D BnaA03g55200D BnaA03g55350D BnaA03g55480D BnaA03g55920D BnaA03g56070D BnaA03g58110D BnaA04g00160D BNAA04G00480D BnaA04g03520D BnaA04g06080D BnaA04g07300D BnaA04g07390D BnaA04g13490D BnaA04g13590D BnaA04g14690D BnaA04g16660D BnaA04g19600D BnaA04g20960D BnaA04g22110D BnaA04g22120D
BnaA04g23490D BnaA04g24420D BnaA04g25830D BnaA04g28350D BnaA05g01340D BnaA05g01640D BnaA05g02750D BnaA05g03820D BnaA05g03830D BnaA05g06570D BnaA05g06940D BnaA05g07120D BnaA05g08240D BnaA05g08700D BnaA05g09540D BnaA05g10640D BnaA05g13840D BnaA05g15260D BnaA05g19070D BnaA05g19080D BnaA05g19810D BnaA05g22400D BnaA05g23740D BnaA05g28870D BnaA05g30300D
BnaA05g32950D BnaA05g33750D BnaA05g33760D BnaA05g34070D BNAA05G35200D BNAA06G02220D BnaA06g04680D BnaA06g06760D BnaA06g09720D BnaA06g10130D BnaA06g12630D BnaA06g14150D BnaA06g14600D BnaA06g18400D BnaA06g32210D BnaA06g32520D BnaA06g32530D BnaA06g33950D BnaA06g33960D BnaA06g36840D BnaA07g00260D BnaA07g03990D BnaA07g04010D BnaA07g04630D BnaA07g05040D
BnaA07g06220D BnaA07g08320D BnaA07g08700D BnaA07g08800D BnaA07g11730D BnaA07g11860D BnaA07g11930D BnaA07g13760D BnaA07g18690D BnaA07g19650D BnaA07g19660D BnaA07g19980D BnaA07g19990D BnaA07g20520D BnaA07g20790D BnaA07g21840D BnaA07g23380D BnaA07g26220D BnaA07g27690D BnaA07g27710D BnaA07g29660D BnaA07g34610D BNAA08G01890D BnaA08g04930D BnaA08g06340D
BnaA08g08470D BnaA08g10990D BnaA08g12840D BnaA08g13300D BnaA08g15750D BnaA08g16970D BnaA08g19710D BnaA08g20870D BnaA08g21810D BnaA08g27090D BnaA08g28950D BnaA09g00840D BnaA09g02560D BnaA09g07510D BnaA09g08490D BnaA09g09350D BnaA09g10260D BnaA09g20700D BnaA09g23790D BnaA09g24060D BnaA09g24070D BnaA09g28170D BnaA09g28180D BnaA09g28240D BnaA09g29080D
BnaA09g30950D BnaA09g32910D BnaA09g34020D BnaA09g37710D BnaA09g40160D BnaA09g42300D BnaA09g42620D BnaA09g42810D BnaA09g44550D BnaA09g45460D BnaA09g48980D BnaA09g48990D BnaA09g52210D BnaA09g54920D BnaA09g55950D BnaA09g57200D BnaA10g00110D BnaA10g00540D BnaA10g00550D BNAA10G00930D BnaA10g02840D BnaA10g03080D BnaA10g04610D BnaA10g04620D BnaA10g06440D
BnaA10g06760D BnaA10g07100D BnaA10g12260D BnaA10g12880D BnaA10g14860D BnaA10g15300D BnaA10g16060D BnaA10g18250D BnaA10g20710D BnaA10g21240D BnaA10g21890D BnaA10g24040D BnaA10g24260D BnaA10g24870D BnaA10g24880D BNAA10G25700D BnaA10g27050D BnaA10g27650D BnaA10g27770D BnaA10g27950D BnaA10g29410D BnaA10g30350D BnaA10g30360D BnaAnng00950D BnaAnng01240D
BnaAnng01820D BnaAnng03830D BnaAnng04840D BnaAnng05730D BnaAnng09010D BnaAnng09040D BnaAnng12110D BnaAnng13010D BnaAnng13840D BnaAnng14820D BnaAnng16380D BnaAnng20290D BnaAnng22770D BnaAnng22840D BnaAnng24320D BnaAnng26540D BnaAnng36410D BnaAnng36670D BnaC01g01180D BnaC01g01270D BnaC01g02600D BnaC01g06090D BnaC01g07380D BnaC01g10810D BnaC01g11450D
BnaC01g11880D BnaC01g13490D BnaC01g13580D BnaC01g14650D BnaC01g14770D BnaC01g16700D BnaC01g17900D BnaC01g18580D BnaC01g20060D BnaC01g20360D BnaC01g21410D BnaC01g21660D BnaC01g21670D BnaC01g25220D BnaC01g27770D BnaC01g29070D BnaC01g32000D BnaC01g32190D BnaC01g33690D BnaC01g36430D BnaC01g36440D BnaC01g39810D BnaC01g40380D BnaC01g40800D BnaC01g40950D
BnaC02g01870D BnaC02g02700D BnaC02g02720D BnaC02g04080D BnaC02g04620D BnaC02g04660D BnaC02g05000D BnaC02g06160D BnaC02g09340D BnaC02g10140D BnaC02g10150D BnaC02g10160D BnaC02g14880D BnaC02g15020D BnaC02g15840D BnaC02g18490D BnaC02g21480D BnaC02g23570D BnaC02g25410D BnaC02g26700D BnaC02g29200D BnaC02g34170D BnaC02g34840D BnaC02g35380D BnaC02g37320D
BnaC02g39760D BnaC02g40650D BnaC02g41880D BnaC02g46170D BnaC02g46190D BnaC02g47870D BnaC03g00060D BnaC03g02690D BnaC03g03320D BnaC03g03860D BnaC03g10010D BnaC03g10020D BnaC03g12300D BnaC03g13860D BnaC03g19750D BnaC03g19810D BnaC03g21710D BnaC03g24790D BnaC03g30890D BnaC03g31860D BnaC03g31870D BnaC03g37890D BNAC03G38210D BnaC03g38350D BnaC03g39130D
BnaC03g39380D BNAC03G39860D BnaC03g41280D BnaC03g41290D BnaC03g45540D BNAC03G49810D BnaC03g50720D BnaC03g56290D BnaC03g56640D BnaC03g59010D BnaC03g63870D BnaC03g64990D BnaC03g68250D BnaC03g71160D BnaC03g73590D BnaC03g73710D BnaC04g00920D BnaC04g00930D BnaC04g01820D BnaC04g06100D BnaC04g09070D BnaC04g09260D BnaC04g09560D BnaC04g09840D BnaC04g10920D
BnaC04g12380D BnaC04g13850D BnaC04g14990D BnaC04g16000D BnaC04g17710D BnaC04g24410D BnaC04g24510D BnaC04g25920D BnaC04g27320D BnaC04g27740D BnaC04g28230D BnaC04g29180D BnaC04g29370D BnaC04g29540D BnaC04g35800D BnaC04g38030D BnaC04g45990D BNAC04G48220D BnaC04g50760D BnaC04g52110D BnaC04g52430D BnaC04g53390D BnaC04g53600D BnaC04g56410D BnaC05g00620D
BnaC05g01110D BnaC05g03210D BnaC05g04730D BnaC05g04960D BnaC05g04970D BnaC05g08410D BnaC05g08530D BnaC05g08690D BnaC05g09060D BnaC05g10970D BnaC05g11750D BnaC05g14180D BnaC05g15510D BnaC05g15570D BnaC05g15580D BNAC05G20180D BNAC05G20190D BnaC05g20960D BnaC05g21920D BnaC05g23250D BnaC05g27970D BnaC05g28700D BNAC05G30800D BnaC05g31800D BnaC05g33540D
BnaC05g35670D BnaC05g37540D BnaC05g43350D BnaC05g44670D BnaC05g44850D BnaC05g45470D BnaC05g47120D BnaC05g47210D BnaC06g00870D BnaC06g08700D BNAC06G08880D BnaC06g08960D BnaC06g09460D BnaC06g14980D BnaC06g17770D BnaC06g19410D BnaC06g19420D BnaC06g20130D BnaC06g20640D BnaC06g21730D BnaC06g25220D BnaC06g25500D BnaC06g25970D BnaC06g28250D BnaC06g29480D
BnaC06g29980D BnaC06g31170D BnaC06g31410D BnaC06g32860D BnaC06g34750D BnaC06g36610D BnaC06g38170D BnaC06g39050D BnaC06g39440D BnaC06g41300D BnaC06g43630D BnaC07g00260D BnaC07g04140D BnaC07g06700D BnaC07g10300D BnaC07g11450D BnaC07g12130D BnaC07g14300D BnaC07g14910D BnaC07g18550D BnaC07g21980D BnaC07g24180D BnaC07g27850D BnaC07g27860D BnaC07g32970D
BnaC07g32980D BnaC07g35020D BnaC07g36820D BnaC07g39740D BnaC07g39750D BNAC07G43060D BnaC07g43790D BnaC07g46170D BnaC07g49060D BnaC07g49070D BnaC08g02460D BnaC08g06100D BnaC08g07950D BnaC08g08810D BnaC08g09590D BnaC08g12820D BnaC08g13450D BnaC08g15310D BnaC08g19590D BnaC08g19850D BnaC08g23750D BnaC08g24710D BnaC08g24870D BnaC08g24940D BnaC08g25450D
BnaC08g31350D BnaC08g35080D BNAC08G35320D BnaC08g37250D BnaC08g37490D BnaC08g38110D BnaC08g38860D BnaC08g38870D BnaC08g39300D BnaC08g42070D BnaC08g42320D BnaC08g43280D BnaC08g44240D BnaC08g44740D BnaC08g47100D BnaC08g48630D BnaC08g49230D BnaC09g09610D BnaC09g09790D BnaC09g10420D BnaC09g11400D BnaC09g16200D BnaC09g21970D BNAC09G23040D BnaC09g28390D
BnaC09g33560D BnaC09g36960D BnaC09g37230D BnaC09g37410D BnaC09g37730D BnaC09g38260D BnaC09g41230D BnaC09g44730D BnaC09g46690D BnaC09g48320D BnaC09g48660D BnaC09g48880D BnaC09g49170D BnaC09g49800D BnaC09g49810D BnaC09g51910D BnaC09g52040D BnaC09g52050D BnaC09g52430D BnaC09g52810D BnaC09g54210D BnaCnng00120D BnaCnng01600D BnaCnng03000D BnaCnng03610D
BnaCnng06350D BnaCnng11210D BnaCnng13700D BnaCnng15830D BnaCnng21880D BnaCnng24790D BnaCnng24800D BnaCnng24810D BnaCnng24900D BnaCnng29400D BnaCnng31900D BnaCnng33590D BnaCnng34680D BnaCnng35300D BnaCnng39660D BnaCnng39920D BnaCnng41510D BnaCnng42240D BnaCnng45620D BnaCnng49030D BnaCnng49500D BnaCnng52650D BnaCnng53220D BnaCnng54050D BnaCnng55500D
BnaCnng66640D BnaCnng67510D BnaCnng67760D BnaCnng69370D BnaCnng70760D BnaCnng72190D BnaCnng76720D BnaUnng00450D BnaUnng01300D
